Clusters of the STRING functional association network
Organism: Staphylococcus succinus
Each line gives the genes, then the name.

BU064_13400, BU064_13405, BU064_13410, BU064_13415, BU064_10490 -> Mixed, incl. Basal transcription factors, and Aminobenzoate degradation
BU064_02855, BU064_02860, GCA_001902315_00122, GCA_001902315_00123, dltD, dltC, dltB, dltA, BU064_06550, BU064_06555, BU064_06560, BU064_06565, BU064_06570, BU064_06705, nnrD, BU064_13355, BU064_09205, BU064_02565 -> Mixed, incl. Lipoteichoic acid metabolic process, and Signaling
dltD, dltC, dltB, dltA, BU064_06550, BU064_06555, BU064_06560, BU064_06565, BU064_06570, BU064_13355, BU064_02565 -> Mixed, incl. Lipoteichoic acid metabolic process, and D-gluconate metabolic process
dltD, dltC, dltB, dltA, BU064_06550 -> Lipoteichoic acid metabolic process
BU064_02855, BU064_02860, GCA_001902315_00122, GCA_001902315_00123, BU064_06705, BU064_09205 -> Mixed, incl. Quorum sensing, and LytTr DNA-binding domain
BU064_10055, BU064_10065, BU064_14075, BU064_14080, BU064_14085, BU064_08095, BU064_08100, BU064_08105, BU064_08110, BU064_01525, BU064_01520, BU064_01515, BU064_01465, BU064_01460, BU064_04535, scpA, scpB, BU064_04520, BU064_04515, BU064_04510, cmk, der, BU064_07640, BU064_07645, smc, BU064_10735, BU064_10730, BU064_10725, BU064_10720, BU064_01710, walK, BU064_01720, BU064_01725, GCA_001902315_01962, BU064_01730, BU064_01995, BU064_01990, BU064_08555, BU064_08560, BU064_08565, BU064_08570 -> Mixed, incl. Phosphorelay signal transduction system, and Chromosome segregation
BU064_08095, BU064_08100, BU064_08105, BU064_08110, BU064_01465, BU064_01460, BU064_04535, scpA, scpB, BU064_04520, BU064_04515, BU064_04510, cmk, der, BU064_07640, BU064_07645, smc, BU064_10735, BU064_10730, BU064_10725, BU064_10720, BU064_01710, walK, BU064_01720, BU064_01725, GCA_001902315_01962, BU064_01730, BU064_01995, BU064_01990, BU064_08555, BU064_08560, BU064_08565, BU064_08570 -> Mixed, incl. Phosphorelay signal transduction system, and Chromosome segregation
BU064_08095, BU064_08100, BU064_08105, BU064_08110, BU064_01465, BU064_01460, BU064_07640, BU064_07645, BU064_10735, BU064_10730, BU064_10725, BU064_10720, BU064_01710, walK, BU064_01720, BU064_01725, GCA_001902315_01962, BU064_01730, BU064_01995, BU064_01990, BU064_08555, BU064_08560, BU064_08565, BU064_08570 -> Mixed, incl. Phosphorelay signal transduction system, and FtsX-like permease family
BU064_08095, BU064_08100, BU064_08105, BU064_08110, BU064_01465, BU064_01460, BU064_07640, BU064_07645, BU064_10735, BU064_10730, BU064_10725, BU064_10720, BU064_01995, BU064_01990, BU064_08555, BU064_08560, BU064_08565, BU064_08570 -> Phosphorelay signal transduction system, and FtsX-like permease family
BU064_01465, BU064_01460, BU064_07640, BU064_07645, BU064_08555, BU064_08560, BU064_08565, BU064_08570 -> Two-component regulatory system, and FtsX-like permease family
BU064_10735, BU064_10730, BU064_10725, BU064_10720, BU064_01995, BU064_01990 -> Mixed, incl. FtsX-like permease family, and His Kinase A (phosphoacceptor) domain
BU064_01710, walK, BU064_01720, BU064_01725, BU064_01730 -> Mixed, incl. tRNA 3-end processing, and PAS domain
fusA, rplL, rplJ, rplA, rplY, rplI, rplW, rpmC, rplE, rplF, rplR, rpmD, rplO -> Large ribosomal subunit, and Structural constituent of ribosome
BU064_04535, scpA, scpB, BU064_04515, BU064_04510, smc -> Mixed, incl. Chromosome partition, and Chromosome condensation
rplY, rplW, rpmC, rplE, rplF, rplR, rpmD -> Structural constituent of ribosome
BU064_10055, BU064_10065, BU064_14075, BU064_14080, BU064_14085 -> Mixed, incl. Histidine kinase, and Helix_turn_helix, Lux Regulon
BU064_14105, BU064_05975, BU064_05980, BU064_05985, BU064_09185 -> MMPL family, and Identical protein binding
yfkAB, GCA_001902315_00194, BU064_09395, recX, BU064_09410, BU064_09415, BU064_09420, BU064_12155, BU064_12160, BU064_12165, BU064_13195, BU064_08445, BU064_08450, BU064_08455, bshA, cca, BU064_08485, nth, BU064_08495, BU064_11410, GCA_001902315_00701, BU064_11445, BU064_11450, BU064_13450, BU064_13455, BU064_13460, BU064_13465, BU064_13470, brnQ, coaD, rsmD, BU064_04975, BU064_04980, BU064_05005, BU064_08995, BU064_09000, BU064_09005, BU064_14110, BU064_04320, BU064_04315, BU064_04310, addA, addB, lepB, lepB-2, BU064_06115, BU064_11890, bshB2, lepB-3, BU064_07310 -> Mostly uncharacterized, incl. Glycoside metabolic process, and Signal peptide processing
yfkAB, GCA_001902315_00194, BU064_09395, recX, BU064_09410, BU064_09415, BU064_09420, BU064_12155, BU064_12160, BU064_12165, BU064_11410, GCA_001902315_00701, BU064_11445, BU064_11450, BU064_13450, BU064_13455, BU064_13460, BU064_13465, BU064_13470, brnQ, coaD, rsmD, BU064_04975, BU064_04980, BU064_05005, BU064_08995, BU064_09000, BU064_09005, BU064_14110, BU064_04320, BU064_04315, BU064_04310, addA, addB, lepB, lepB-2, BU064_06115, BU064_11890, bshB2, lepB-3, BU064_07310 -> Mostly uncharacterized, incl. Signal peptide processing, and Organic hydroxy compound catabolic process
yfkAB, GCA_001902315_00194, BU064_09395, recX, BU064_09410, BU064_09415, BU064_09420, BU064_12155, BU064_12160, BU064_12165, BU064_11410, GCA_001902315_00701, BU064_11445, BU064_11450, BU064_13450, BU064_13455, BU064_13460, BU064_13465, BU064_13470, brnQ, coaD, rsmD, BU064_04975, BU064_04980, BU064_05005, BU064_08995, BU064_09000, BU064_09005, BU064_14110, BU064_11890, bshB2, BU064_07310 -> Mostly uncharacterized, incl. Thylakoid membrane, and Acetoin catabolic process
BU064_12155, BU064_12160, BU064_12165, BU064_11410, GCA_001902315_00701, BU064_11445, BU064_11450, BU064_13450, BU064_13455, BU064_13460, BU064_13465, BU064_13470, brnQ, coaD, rsmD, BU064_04975, BU064_04980, BU064_05005, BU064_08995, BU064_09000, BU064_09005, BU064_14110, BU064_11890, bshB2, BU064_07310 -> Mostly uncharacterized, incl. Thylakoid membrane, and Acetoin catabolic process
BU064_12155, BU064_12160, BU064_12165, BU064_11410, GCA_001902315_00701, BU064_11445, BU064_11450, BU064_05005, BU064_08995, BU064_09000, BU064_09005, BU064_14110, BU064_11890, bshB2, BU064_07310 -> Mixed, incl. Thylakoid membrane, and Acetoin catabolic process
BU064_05005, BU064_08995, BU064_09000, BU064_09005, BU064_14110, BU064_11890, bshB2, BU064_07310 -> Mixed, incl. Glycoside metabolic process, and Putative esterase
BU064_12155, BU064_12160, BU064_12165, BU064_11410, GCA_001902315_00701, BU064_11445, BU064_11450 -> Mixed, incl. Thylakoid membrane, and Acetoin catabolic process
BU064_13450, BU064_13455, BU064_13460, BU064_13465, BU064_13470, brnQ, coaD, rsmD, BU064_04975, BU064_04980 -> Mixed, incl. Branched-chain amino acid transport, and Coenzyme A biosynthesis
BU064_13455, BU064_13460, BU064_13465, BU064_13470, brnQ -> Branched-chain amino acid transport, and Porphyrin and chlorophyll metabolism
yfkAB, GCA_001902315_00194, BU064_09395, recX, BU064_09410, BU064_09415, BU064_09420 -> Mixed, incl. ABC transporter, and Regulation of response to stress
BU064_04320, BU064_04315, BU064_04310, addA, addB -> PD-(D/E)XK nuclease superfamily, and Protein of unknown function (DUF418)
BU064_08455, bshA, cca, BU064_08485, nth, BU064_08495 -> Mixed, incl. Replication initiation and membrane attachment, and DNA-(apurinic or apyrimidinic site) endonuclease activity
fusA, rplL, rplJ, rplA, rplI, rplO -> Large ribosomal subunit, and Elongation factor G C-terminus
ftnA, BU064_10045, BU064_10050, BU064_12505, BU064_11770, BU064_11775, BU064_11780, whiA, BU064_00440, BU064_00445, BU064_00460, lgt, hprK -> Mixed, incl. LytR_cpsA_psr family, and Carbon-nitrogen ligase activity, with glutamine as amido-N-donor
ftnA, BU064_10045, BU064_10050, BU064_12505, BU064_11770, BU064_11775, BU064_11780 -> Mixed, incl. LytR_cpsA_psr family, and Ferric iron binding
whiA, BU064_00440, BU064_00445, BU064_00460, lgt, hprK -> Mixed, incl. Regulation of catabolic process, and Serine/threonine-protein kinase
luxS, BU064_02910, metK, BU064_07080, BU064_07075, BU064_07070, ald, mtnN, BU064_04475, lysA, BU064_10480, BU064_10475, dapD, dapB, dapA, asd, BU064_10450, BU064_07170, thrB, BU064_07180, BU064_07185, BU064_07190, BU064_10670, BU064_08640, BU064_10085, BU064_10080, cysE, cysK, BU064_03845, BU064_03850, BU064_03855, metE, BU064_03865, GCA_001902315_01858, BU064_01655, BU064_04040, BU064_04035, BU064_04030, BU064_02020 -> Cysteine and methionine metabolism, and Aspartate family amino acid biosynthetic process
luxS, BU064_02910, metK, BU064_07080, BU064_07075, BU064_07070, mtnN, BU064_07170, thrB, BU064_07180, BU064_07185, BU064_07190, BU064_08640, BU064_10085, BU064_10080, cysE, cysK, BU064_03845, BU064_03850, BU064_03855, metE, BU064_03865, BU064_01655, BU064_04040, BU064_04035, BU064_04030, BU064_02020 -> Cysteine and methionine metabolism, and Threonine biosynthesis
luxS, metK, mtnN, BU064_07170, thrB, BU064_07180, BU064_07185, BU064_07190, BU064_08640, cysE, cysK, BU064_03845, BU064_03850, BU064_03855, metE, BU064_03865, BU064_01655, BU064_04040, BU064_04035, BU064_04030, BU064_02020 -> Cysteine and methionine metabolism
luxS, metK, mtnN, BU064_08640, cysE, cysK, BU064_03845, BU064_03850, BU064_03855, metE, BU064_03865, BU064_01655, BU064_04040, BU064_04035, BU064_04030, BU064_02020 -> Sulfur amino acid metabolic process, and Quorum sensing
cysE, cysK, BU064_03845, BU064_03850, BU064_03855, metE, BU064_03865, BU064_01655, BU064_04040, BU064_04035, BU064_04030 -> Cysteine metabolic process, and Methionine metabolic process
cysE, cysK, BU064_01655, BU064_04040, BU064_04035, BU064_04030 -> Cysteine metabolic process
BU064_03845, BU064_03850, BU064_03855, metE, BU064_03865 -> Transsulfuration, and Methionine metabolic process
